Phosphonate and phosphinate metabolism in Paraburkholderia fungorum
Subsystem of Paraburkholderia_fungorum_MAG_04_testmultiplegenomes (TheMEMOLab/SalmonMicrobialGenomeAtlas_SMGA), a genome-scale metabolic model of Paraburkholderia fungorum. It holds 6 reactions and 13 genes.
The model file names no subsystems; reactions are grouped by the subsystem or pathway that their identifiers have in BiGG, VMH, KEGG or MetaCyc, so a group may be only a fragment of its pathway.

reaction | equation | compartment | EC | gene rule | PMID
Phosphonoacetate phosphonohydrolase | H2O + ppact => Phosphate + Acetate | cytosol | 3.11.1.2 | Paraburkholderia_fungorum_MAG_04__testmultiplegenomes.RAST.CDS.914 or Paraburkholderia_fungorum_MAG_04__testmultiplegenomes.RAST.CDS.5770 | -
phosphoenolpyruvate 2 3 phosphonomutase | Phosphoenolpyruvate <=> 3-Phosphonopyruvate | cytosol | 5.4.2.9 | Paraburkholderia_fungorum_MAG_04__testmultiplegenomes.RAST.CDS.1362 | -
3 phosphonopyruvate carboxy lyase | 2 H+ + 3-Phosphonopyruvate => CO2 + ppaca | cytosol | 4.1.1.82 | Paraburkholderia_fungorum_MAG_04__testmultiplegenomes.RAST.CDS.1361 | -
2 Aminoethylphosphonate pyruvate aminotransferase | Pyruvate + 2 Aminoethyl phosphonate <=> L-Alanine + ppaca | cytosol | 2.6.1.37 | Paraburkholderia_fungorum_MAG_04__testmultiplegenomes.RAST.CDS.912 or Paraburkholderia_fungorum_MAG_04__testmultiplegenomes.RAST.CDS.918 or Paraburkholderia_fungorum_MAG_04__testmultiplegenomes.RAST.CDS.5764 or Paraburkholderia_fungorum_MAG_04__testmultiplegenomes.RAST.CDS.2419 | -
RXN0 6732c | ATP + (methyl)phosphonate => Adenine + RPnTP | cytosol | 2.7.8.37 | Paraburkholderia_fungorum_MAG_04__testmultiplegenomes.RAST.CDS.3163 or Paraburkholderia_fungorum_MAG_04__testmultiplegenomes.RAST.CDS.3162 or Paraburkholderia_fungorum_MAG_04__testmultiplegenomes.RAST.CDS.3159 or Paraburkholderia_fungorum_MAG_04__testmultiplegenomes.RAST.CDS.3164 | -
RXN0 6733c | H2O + RPnTP => 2 H+ + Diphosphate + 1-O-(methylphosphinato)-5-O-phosphonato-alpha-D-ribofuranose | cytosol | 3.6.1.63 | Paraburkholderia_fungorum_MAG_04__testmultiplegenomes.RAST.CDS.3158 | -

Genes: Paraburkholderia_fungorum_MAG_04__testmultiplegenomes.RAST.CDS.914, Paraburkholderia_fungorum_MAG_04__testmultiplegenomes.RAST.CDS.5770, Paraburkholderia_fungorum_MAG_04__testmultiplegenomes.RAST.CDS.1362, Paraburkholderia_fungorum_MAG_04__testmultiplegenomes.RAST.CDS.1361, Paraburkholderia_fungorum_MAG_04__testmultiplegenomes.RAST.CDS.912, Paraburkholderia_fungorum_MAG_04__testmultiplegenomes.RAST.CDS.918, Paraburkholderia_fungorum_MAG_04__testmultiplegenomes.RAST.CDS.5764, Paraburkholderia_fungorum_MAG_04__testmultiplegenomes.RAST.CDS.2419, Paraburkholderia_fungorum_MAG_04__testmultiplegenomes.RAST.CDS.3163, Paraburkholderia_fungorum_MAG_04__testmultiplegenomes.RAST.CDS.3162, Paraburkholderia_fungorum_MAG_04__testmultiplegenomes.RAST.CDS.3159, Paraburkholderia_fungorum_MAG_04__testmultiplegenomes.RAST.CDS.3164, Paraburkholderia_fungorum_MAG_04__testmultiplegenomes.RAST.CDS.3158